Organism: Homo sapiens

Components:
- OXCT1 (Succinyl-CoA:3-ketoacid coenzyme A transferase 1, mitochondrial, UniProt P55809)
- OXCT2 (Succinyl-CoA:3-ketoacid coenzyme A transferase 2, mitochondrial, UniProt Q9BYC2)
- ICAM5 (Intercellular adhesion molecule 5, UniProt Q9UMF0)

hu.MAP: huMAP3_10967.1
Evidence: machine learning method evidence used in automatic assertion (ECO:0008004)

Complex: Predicted complex ICAM5-OXCT1-OXCT2
Complex Portal accession: CPX-19534